Organism: Triticum turgidum
Source: MapMan bin assignment (PLAZA 5.0)

DSP complex (13):
TRITD3Bv1G026170, TRITD4Av1G159670, TRITD3Bv1G188600, TRITD3Bv1G228380, TRITD5Bv1G186620, TRITD4Bv1G123480, TRITD4Bv1G042830, TRITD6Av1G160390, TRITD4Av1G047780, TRITD5Bv1G245650, TRITD3Av1G022410, TRITD6Av1G160400, TRITD3Av1G238660

MapMan bin: RNA processing > RNA 3'-end processing > snRNA maturation
Identifier: 16.3.2
Parent bin: RNA processing > RNA 3'-end processing
Child terms with annotated genes: RNA processing > RNA 3'-end processing > snRNA maturation > DSP snRNA processing complex (13)
